Organism: Massilia yuzhufengensis. Proteins placed by automatic annotation (unreviewed entries).

Sub-pathway: L-glutamate and succinate from L-arginine
Step 2 of 5: N-succinylarginine dihydrolase (EC 3.5.3.23). Genes: astB (SAMN05216204_12721, A0A1I1SYG8)
  N(2)-succinyl-L-arginine + 2 H2O + 2 H(+) = N(2)-succinyl-L-ornithine + 2 NH4(+) + CO2 [RHEA:19533]
Step 4 of 5: succinylglutamate-semialdehyde dehydrogenase (EC 1.2.1.71). Genes: astD (SAMN05216204_12722, A0A1I1SYN0)
  N-succinyl-L-glutamate 5-semialdehyde + NAD(+) + H2O = N-succinyl-L-glutamate + NADH + 2 H(+) [RHEA:10812]
Step 5 of 5: succinylglutamate desuccinylase (EC 3.5.1.96). Genes: astE (SAMN05216204_12719, A0A1I1SY84)
  N-succinyl-L-glutamate + H2O = L-glutamate + succinate [RHEA:15169]

Pathway: L-arginine degradation via AST pathway (amino-acid degradation) in Massilia yuzhufengensis.
